Pathway: Glycerophospholipid metabolism - Thermoclostridium stercorarium subsp. stercorarium DSM 8532
KEGG pathway csd00564
Organism: Thermoclostridium stercorarium subsp. stercorarium DSM 8532 (Prokaryotes > Bacteria > Clostridia > Thermoclostridium)
Projected from a reference pathway through KEGG orthologs, so not all of it need apply to this organism.
Class: Metabolism > Lipid metabolism

## Reactions
* Phosphatidate => CDP-diacylglycerol. CTP + Phosphatidate <=> Diphosphate + CDP-diacylglycerol (R01799, EC 2.7.7.41). Catalysed by phosphatidate cytidylyltransferase: Clst_0076, Clst_1381.
* 1-Acyl-sn-glycerol 3-phosphate => Phosphatidate. Phosphatidate + CoA <=> 1-Acyl-sn-glycerol 3-phosphate + Acyl-CoA (R02241, EC 2.3.1.51). Catalysed by 1-acyl-sn-glycerol-3-phosphate acyltransferase: Clst_1458.
* Glycerone phosphate => sn-Glycerol 1-phosphate. sn-Glycerol 1-phosphate + NAD+ <=> Glycerone phosphate + NADH + H+ (R05679, EC 1.1.1.261). Catalysed by glycerol-1-phosphate dehydrogenase [NAD(P)+]: Clst_1581, Clst_1479, Clst_1584.
* Glycerone phosphate => sn-Glycerol 1-phosphate. sn-Glycerol 1-phosphate + NADP+ <=> Glycerone phosphate + NADPH + H+ (R05680, EC 1.1.1.261). Catalysed by glycerol-1-phosphate dehydrogenase [NAD(P)+]: Clst_1581, Clst_1479, Clst_1584.
* sn-Glycerol 3-phosphate => 1-Acyl-sn-glycerol 3-phosphate. Acyl phosphate + sn-Glycerol 3-phosphate <=> 1-Acyl-sn-glycerol 3-phosphate + Orthophosphate (R12241, EC 2.3.1.275). Catalysed by acyl phosphate:glycerol-3-phosphate acyltransferase: Clst_1916.
* CDP-diacylglycerol => Phosphatidylglycerophosphate. CDP-diacylglycerol + sn-Glycerol 3-phosphate <=> CMP + Phosphatidylglycerophosphate (R01801, EC 2.7.8.5). Catalysed by CDP-diacylglycerol---glycerol-3-phosphate 3-phosphatidyltransferase: Clst_1104.
* CDP-diacylglycerol + Phosphatidylglycerol => Cardiolipin. Phosphatidylglycerol + CDP-diacylglycerol <=> Cardiolipin + CMP (R02030, EC 2.7.8.41). Catalysed by cardiolipin synthase (CMP-forming): Clst_1435.
